Subunit: WDR53
Organism: Homo sapiens

Predicted complexes listed under this subunit:
WDR53, RSAD1 [hu.MAP]
NACAD, WDR53 [hu.MAP3]
NACAD, WDR53, RSAD1 [hu.MAP3]